Organism: Zonotrichia albicollis. Proteins placed by automatic annotation (unreviewed entries).

Other members. Genes: RFK (A0A8D2QHI9)

Pathway: FMN biosynthesis (cofactor biosynthesis) in Zonotrichia albicollis.
